# Acarbose and validamycin biosynthesis - Glycomyces sp. TRM65418
KEGG pathway gly00525
Organism: Glycomyces sp. TRM65418 (Prokaryotes > Bacteria > Actinomycetota > Glycomyces)
Derived from the reference map by orthology, which does not show that the pathway is active here.
Class: Metabolism > Biosynthesis of other secondary metabolites

## Reactions
* Acarbose => Acarbose 7IV-phosphate. ATP + Acarbose <=> ADP + Acarbose 7IV-phosphate (R11184, EC 2.7.1.187). Catalysed by acarbose 7IV-phosphotransferase: K3N28_04365.
* dTDP-glucose => dTDP-4-oxo-6-deoxy-D-glucose. dTDP-glucose <=> dTDP-4-oxo-6-deoxy-D-glucose + H2O (R06513, EC 4.2.1.46). Catalysed by dTDP-glucose 4,6-dehydratase: K3N28_23030.
